MRPL43: predicted functional interactions
Reactome functional interaction network. Organism: Homo sapiens.

- MRPL43 has a predicted functional interaction (classifier score) with METTL17 (0.90), MTRF1 (0.89), RPL10 (0.93), RPS11 (0.88), RPS6 (0.89).